MapMan bin: Carbohydrate metabolism > sucrose metabolism > degradation > invertase activities > acid beta-fructofuranosidase (CWIN)
Species: Zostera marina
Database: MapMan bin assignment (PLAZA 5.0)
Identifier: 3.1.4.1.1
Parent bin: Carbohydrate metabolism > sucrose metabolism > degradation > invertase activities

Genes assigned to this bin (3):
- Zosma05g13110
- Zosma02g01990
- Zosma02g01840
